# Pentose and glucuronate interconversions - Scylla paramamosain (green mud crab)
KEGG pathway sprm00040
Organism: Scylla paramamosain (green mud crab) (Eukaryotes > Animals > other Arthropods > Crustaceans)
Projected from a reference pathway through KEGG orthologs, so not all of it need apply to this organism.
Only part of this genome's gene assignments is listed here.
Class: Metabolism > Carbohydrate metabolism

Glucuronate pathway (uronate pathway) (module M00014, complete in this genome)
1) UDP-glucose <=> UDP-glucuronate. UDP-glucose + H2O + 2 NAD+ <=> UDP-glucuronate + 2 NADH + 2 H+ (R00286, EC 1.1.1.22). Catalysed by UDPglucose 6-dehydrogenase: sgl (135112296).
2) UDP-glucuronate <=> beta-D-Glucuronoside. UDP-glucuronate + ROH <=> UDP + beta-D-Glucuronoside (R01383, EC 2.4.1.17). Catalysed by glucuronosyltransferase: 135089171, 135089200, 135089203, 135089207, 135089283, 135106092.
3) beta-D-Glucuronoside => D-Glucuronate. H2O + beta-D-Glucuronoside <=> D-Glucuronate + Alcohol (R01478, EC 3.2.1.31). Catalysed by beta-glucuronidase: 135093034.
4) D-Glucuronate <=> L-Gulonate. Reaction R01481.
5) L-Gulonate <=> 3-Dehydro-L-gulonate. L-Gulonate + NAD+ <=> 3-Dehydro-L-gulonate + NADH + H+ (R02640, EC 1.1.1.45). Catalysed by L-gulonate 3-dehydrogenase: Had1 (135103432).
6) 3-Dehydro-L-gulonate <=> L-Xylulose. Reaction R01905.
7) L-Xylulose <=> Xylitol. Reaction R01904.
8) Xylitol <=> D-Xylulose. Reaction R01896.
9) D-Xylulose <=> D-Xylulose 5-phosphate. ATP + D-Xylulose <=> ADP + D-Xylulose 5-phosphate (R01639, EC 2.7.1.17). Catalysed by xylulokinase: 135115351.

Further reactions
* D-Glucuronate <=> D-Glucuronate 1-phosphate. ATP + D-Glucuronate <=> ADP + D-Glucuronate 1-phosphate (R01476, EC 2.7.1.43). Catalysed by glucuronokinase: 135093154.
* Xylitol <=> D-Xylose. Xylitol + NADP+ <=> D-Xylose + NADPH + H+ (R01431, EC 1.1.1.21). Catalysed by aldehyde reductase: 135103476.
* D-Xylose <=> D-Xylulose (R01432, EC 5.3.1.5). Catalysed by xylose isomerase: 135107643.
* L-Arabitol <=> L-Arabinose. L-Arabitol + NAD+ <=> L-Arabinose + NADH + H+ (R01758, EC 1.1.1.21). Catalysed by aldehyde reductase: 135103476.
* L-Arabitol <=> L-Arabinose. L-Arabitol + NADP+ <=> L-Arabinose + NADPH + H+ (R01759, EC 1.1.1.21). Catalysed by aldehyde reductase: 135103476.

Modules complete in this genome
* Glucuronate pathway (uronate pathway) (M00014)
